Target: NDST1
Organism: Homo sapiens
Evidence: text mining, prediction, high-throughput screens or automatic expansion of pathway diagrams; not curated as such by hand
Identifier: P52848
Protein name: Bifunctional heparan sulfate N-deacetylase/N-sulfotransferase 1

Text-mined or predicted regulation:
- Transcription factors without a cited paper, each regulates transcription of NDST1: ADNP, ATF3, CEBPD, CLOCK, CREB1, CTCFL, E2F6, E2F7, EOMES, EPAS1, ESRRA, FOSL1, FOSL2, FOXA2, FOXK2, FOXM1, FOXP2, GATA6, GFI1B, GRHL2, HHEX, HIF1A, HNF4G, HSF1, IKZF1, JUN, JUND, KDM5B, KLF5, MAX, MAZ, MXI1, MYC, MYCN, MYNN, MYOD1, NEUROD1, NFE2L2, NR2F1, NR2F2, NR2F6, NR3C1, PBX2, PBX3, PGR, PRDM14, REST, RUNX2, SMAD1, SMAD3, SNAI2, SP1, STAT3, TCF12, TEAD4, TERF1, TERF2, TFAP2A, TFAP4, TWIST1, USF1, USF2, VDR, YY1, ZBTB7A, ZKSCAN1, ZNF143, ZNF175, ZNF274, ZNF384, ZNF750 [ReMap, DoRothEA confidence D]; CEBPA, CTCF, EGR1, HNF4A, MITF, TP53, ZNF263 [PAZAR, ReMap, DoRothEA confidence B]; ESR1 [ENCODE-proximal, PAZAR, ReMap, DoRothEA confidence B]; FOS, FOXA1 [PAZAR, DoRothEA confidence D]; GATA2 [ENCODE-proximal, PAZAR, DoRothEA confidence D]; KLF13, RXRA, TEAD1 [ARACNe-GTEx, ReMap, DoRothEA confidence C]; KLF4, TP63, TP73 [HOCOMOCO, ReMap, DoRothEA confidence C]; NFIC [ARACNe-GTEx, HOCOMOCO, ReMap, DoRothEA confidence B]; STAT1 [HOCOMOCO, PAZAR, DoRothEA confidence C]; TFAP2C [JASPAR, PAZAR, ReMap, DoRothEA confidence B]